Cellular respiration > oxidative phosphorylation > ATP synthase complex > membrane MF0 subcomplex > subunit b
Zea mays, MapMan bin assignment (MapMan store resource 537)

Identifier: 2.4.6.1.2
Parent bin: Cellular respiration > oxidative phosphorylation > ATP synthase complex > membrane MF0 subcomplex

Genes assigned to this bin (2):
- grmzm5g884912
- q6r9j5
